DTTP biosynthesis in Paracoccidioides lutzii

Class: Pyrimidine metabolism. Proteins placed by automatic annotation (unreviewed entries).

Member: thymidylate synthase (EC 2.1.1.45). Genes: PAAG_08597 (C1HCV6)
  dUMP + (6R)-5,10-methylene-5,6,7,8-tetrahydrofolate = 7,8-dihydrofolate + dTMP [RHEA:12104]
